Alpha-ribazole biosynthesis in Marinomonas posidonica IVIA-Po-181

Class: Nucleoside biosynthesis. Proteins placed by automatic annotation (unreviewed entries).

Sub-pathway: alpha-ribazole from 5,6-dimethylbenzimidazole
Step 1 of 2: nicotinate-nucleotide--dimethylbenzimidazole phosphoribosyltransferase (EC 2.4.2.21). Genes: cobT (Mar181_2430, F6CWA2)
  5,6-dimethylbenzimidazole + nicotinate beta-D-ribonucleotide = alpha-ribazole 5'-phosphate + nicotinate + H(+) [RHEA:11196]
